MapMan bin: Photosynthesis > photophosphorylation > photosystem II > photosynthetic acclimation > phosphorylation/dephosphorylation > STN7 kinase
Species: Ostreococcus lucimarinus
Database: MapMan bin assignment (Mercator4 X4, Ensembl Plants 39)
Identifier: 1.1.1.4.1.1
Parent bin: Photosynthesis > photophosphorylation > photosystem II > photosynthetic acclimation > phosphorylation/dephosphorylation

Genes assigned to this bin (1):
- STT7 (LHCII kinase)
